Organism: Planobispora longispora. Proteins placed by automatic annotation (unreviewed entries).

Sub-pathway: 5-phospho-alpha-D-ribose 1-diphosphate from D-ribose 5-phosphate (route I)
Step 1 of 1: ribose-phosphate diphosphokinase (EC 2.7.6.1). Genes: prs (Plo01_36390, A0A8J3W626)
  D-ribose 5-phosphate + ATP = 5-phospho-alpha-D-ribose 1-diphosphate + AMP + H(+) [RHEA:15609]

Pathway: 5-phospho-alpha-D-ribose 1-diphosphate biosynthesis (metabolic intermediate biosynthesis) in Planobispora longispora.
